Propanoate degradation in Hydrotalea sandarakina

Class: Organic acid metabolism. Proteins placed by automatic annotation (unreviewed entries).

Member: methylisocitrate lyase (EC 4.1.3.30). Genes: prpB (LX80_02461, A0A2W7RII6)
  (2S,3R)-3-hydroxybutane-1,2,3-tricarboxylate = pyruvate + succinate [RHEA:16809]
